MapMan bin: Coenzyme metabolism > prenylquinone synthesis > plastoquinone synthesis > HST homogentisate solanesyltransferase
Species: Chondrus crispus
Database: MapMan bin assignment (Mercator4 X4, Ensembl Plants 39)
Identifier: 7.8.3.2
Parent bin: Coenzyme metabolism > prenylquinone synthesis > plastoquinone synthesis

Genes assigned to this bin (1):
- CHC_T00000930001 (hypothetical protein)
